One subsystem of EMBL GEMs Amycolatopsis taiwanensis DSM 45107, a genome-scale metabolic model of Amycolatopsis taiwanensis DSM 45107: 9 reactions.
The model file names no subsystems; reactions are grouped by the subsystem or pathway that their identifiers have in BiGG, VMH, KEGG or MetaCyc, so a group may be only a fragment of its pathway.

1. Ketogluconate transport via diffusion  extracellular to periplasm
   2-Dehydro-D-gluconate [extracellular space] ⇌ 2-Dehydro-D-gluconate [periplasm]

2. 4-hydroxybenzaldehyde transport via diffusion (extracellular to periplasm)
   4-Hydroxybenzaldehyde [extracellular space] ⇌ 4-Hydroxybenzaldehyde [periplasm]

3. 4-Hydroxybenzoate transport (extracellular)
   4-Hydroxybenzoate [extracellular space] ⇌ 4-Hydroxybenzoate [periplasm]

4. N-acetylneuraminate transport via diffusion (extracellular to periplasm)
   N-Acetylneuraminate [extracellular space] ⇌ N-Acetylneuraminate [periplasm]

5. Arsenate transporter (extracellular to periplasm)
   Arsenate [extracellular space] ⇌ Arsenate [periplasm]

6. CHOLS LPAREN ex RPAREN
   Choline sulfate [extracellular space] ⇌ Choline sulfate [periplasm]

7. 4-hydroxyphenylacetate transport via diffusion (extracellular to periplasm)
   4-Hydroxyphenylacetate [extracellular space] ⇌ 4-Hydroxyphenylacetate [periplasm]

8. Isobutyrate transport via diffusion (extracellular to periplasm)
   Isobutyrate [extracellular space] ⇌ Isobutyrate [periplasm]

9. Protoheme transport irreversible out via diffusion (periplasm to extracellular)
   Protoheme [periplasm] → Protoheme [extracellular space]

Subsystem: Transport, Outer Membrane